One subsystem of 9597 (GEMsforTrophicLevels), a genome-scale metabolic model of Pan paniscus: 50 reactions and 9 genes.

- 12,15,18,21-tetracosatetraenoyl-CoA + 11 CoA + 11 H2O + 11 NAD+ + 7 O2 => 12 acetyl-CoA + 11 H+ + 7 H2O2 + 11 NADH in the peroxisome. HMR 3053, no gene assigned.
- (9Z,12Z,15Z,18Z,21Z)-tetracosapentaenoyl-CoA + 11 CoA + 11 H2O + 11 NAD+ + 6 O2 => 12 acetyl-CoA + 11 H+ + 6 H2O2 + 11 NADH in the peroxisome. HMR 3054, no gene assigned.
- (9Z,12Z,15Z,18Z)-tetracosatetraenoyl-CoA + 11 CoA + 11 H2O + 11 NAD+ + 11 O2 => 12 acetyl-CoA + 3 H+ + 11 H2O2 + 11 NADH in the peroxisome. HMR 3055, no gene assigned.
- hexacosanoyl-CoA + O2 => (2E)-hexacosenoyl-CoA + H2O2 in the peroxisome. Acyl Coenzyme A Oxidase (EC 1.3.3.6), encoded by ACOX3 or ACOX1. PMID 7876265, 17458872.
- (2E)-hexacosenoyl-CoA + H2O => 3-hydroxyhexacosanoyl-CoA in the peroxisome. Enoyl Coenzyme A Hydratase (EC 4.2.1.17), encoded by ECI1 and ECI2 and EHHADH and HADHA. PMID 16385454, 8902629, 9089413.
- 3-hydroxyhexacosanoyl-CoA + NAD+ => 3-oxohexacosanoyl-CoA + H+ + NADH in the peroxisome. 3-Hydroxyacyl Coenzyme A Dehydrogenase (EC 1.1.1.35, 1.1.1.211), encoded by EHHADH and HSD17B4 and ACAA1. PMID 16385454, 8902629, 9089413.
- 3-oxohexacosanoyl-CoA + CoA => acetyl-CoA + tetracosanoyl-CoA in the peroxisome. HMR_3060 (EC 2.3.1.16), encoded by MYO5B and ACAA1. PMID 1679347.
- O2 + tetracosanoyl-CoA => (2E)-tetracosenoyl-CoA + H2O2 in the peroxisome. Acyl Coenzyme A Oxidase (EC 1.3.3.6), encoded by ACOX3 or ACOX1.
- (2E)-tetracosenoyl-CoA + H2O => 3-hydroxytetracosanoyl-CoA in the peroxisome. Enoyl Coenzyme A Hydratase (EC 4.2.1.17), encoded by ECI1 and ECI2 and EHHADH and HADHA.
- 3-hydroxytetracosanoyl-CoA + NAD+ => 3-oxotetracosanoyl-CoA + H+ + NADH in the peroxisome. 3-Hydroxyacyl Coenzyme A Dehydrogenase (EC 1.1.1.35, 1.1.1.211), encoded by EHHADH and HSD17B4 and ACAA1.
- 3-oxotetracosanoyl-CoA + CoA => acetyl-CoA + docosanoyl-CoA in the peroxisome. Acetyl Coenzyme A C-Acyltransferase (EC 2.3.1.16), encoded by MYO5B and ACAA1.
- docosanoyl-CoA + O2 => (2E)-docosenoyl-CoA + H2O2 in the peroxisome. Acyl Coenzyme A Oxidase (EC 1.3.3.6), encoded by ACOX3 or ACOX1.
- (2E)-docosenoyl-CoA + H2O => 3-hydroxydocosanoyl-CoA in the peroxisome. Enoyl Coenzyme A Hydratase (EC 4.2.1.17), encoded by ECI1 and ECI2 and EHHADH and HADHA.
- 3-hydroxydocosanoyl-CoA + NAD+ => 3-oxodocosanoyl-CoA + H+ + NADH in the peroxisome. 3-Hydroxyacyl Coenzyme A Dehydrogenase (EC 1.1.1.35, 1.1.1.211), encoded by EHHADH and HSD17B4 and ACAA1.
- 3-oxodocosanoyl-CoA + CoA => acetyl-CoA + eicosanoyl-CoA in the peroxisome. Acetyl Coenzyme A C-Acyltransferase (EC 2.3.1.16), encoded by MYO5B and ACAA1.
- eicosanoyl-CoA + O2 => (2E)-eicosenoyl-CoA + H2O2 in the peroxisome. Acyl Coenzyme A Oxidase (EC 1.3.3.6), encoded by ACOX3 or ACOX1.
- (2E)-eicosenoyl-CoA + H2O => 3-hydroxyeicosanoyl-CoA in the peroxisome. Enoyl Coenzyme A Hydratase (EC 4.2.1.17), encoded by ECI1 and ECI2 and EHHADH and HADHA.
- 3-hydroxyeicosanoyl-CoA + NAD+ => 3-oxoeicosanoyl-CoA + H+ + NADH in the peroxisome. 3-Hydroxyacyl Coenzyme A Dehydrogenase (EC 1.1.1.35, 1.1.1.211), encoded by EHHADH and HSD17B4 and ACAA1.
- 3-oxoeicosanoyl-CoA + CoA => acetyl-CoA + stearoyl-CoA in the peroxisome. Acetyl Coenzyme A C-Acyltransferase (EC 2.3.1.16), encoded by MYO5B and ACAA1.
- O2 + stearoyl-CoA => (2E)-octadecenoyl-CoA + H2O2 in the peroxisome. HMR_3074 (EC 1.3.3.6), encoded by ACOX3 or ACOX1.
- (2E)-octadecenoyl-CoA + H2O => 3-hydroxyoctadecanoyl-CoA in the peroxisome. Enoyl Coenzyme A Hydratase (EC 4.2.1.17), encoded by ECI1 and ECI2 and EHHADH and HADHA.
- 3-hydroxyoctadecanoyl-CoA + NAD+ => 3-oxooctadecanoyl-CoA + H+ + NADH in the peroxisome. 3-Hydroxyacyl Coenzyme A Dehydrogenase (EC 1.1.1.35, 1.1.1.211), encoded by EHHADH and HSD17B4 and ACAA1.
- 3-oxooctadecanoyl-CoA + CoA => acetyl-CoA + palmitoyl-CoA in the peroxisome. HMR_3077 (EC 2.3.1.16), encoded by MYO5B and ACAA1.
- O2 + palmitoyl-CoA => (2E)-hexadecenoyl-CoA + H2O2 in the peroxisome. HMR_3078 (EC 1.3.3.6), encoded by ACOX3 or ACOX1. PMID 17603022, 6240978, 7876265.
- (2E)-hexadecenoyl-CoA + H2O => (S)-3-hydroxyhexadecanoyl-CoA in the peroxisome. HMR_3079 (EC 4.2.1.17), encoded by ECI1 and ECI2 and EHHADH and HADHA. PMID 8012501, 8188243.
- (S)-3-hydroxyhexadecanoyl-CoA + NAD+ => 3-oxopalmitoyl-CoA + H+ + NADH in the peroxisome. HMR_3080 (EC 1.1.1.35, 1.1.1.211), encoded by EHHADH and HSD17B4 and ACAA1. PMID 10231530, 10329704, 1550553, 1651711, 7150615, 8188243, 8687463, 9553139.
- 3-oxopalmitoyl-CoA + CoA => acetyl-CoA + myristoyl-CoA in the peroxisome. HMR_3081 (EC 2.3.1.16), encoded by MYO5B and ACAA1. PMID 10706581, 1121274, 1679347, 3194209, 6378901, 8241273.
- myristoyl-CoA + O2 => (2E)-tetradecenoyl-CoA + H2O2 in the peroxisome. HMR_3082 (EC 1.3.3.6), encoded by ACOX3 or ACOX1. PMID 17603022, 6240978, 7876265.
- (2E)-tetradecenoyl-CoA + H2O => (S)-3-hydroxytetradecanoyl-CoA in the peroxisome. HMR_3083 (EC 4.2.1.17), encoded by ECI1 and ECI2 and EHHADH and HADHA. PMID 8012501, 8188243.
- (S)-3-hydroxytetradecanoyl-CoA + NAD+ => 3-oxotetradecanoyl-CoA + H+ + NADH in the peroxisome. HMR_3084 (EC 1.1.1.35, 1.1.1.211), encoded by EHHADH and HSD17B4 and ACAA1. PMID 10231530, 10329704, 1550553, 1651711, 7150615, 8188243, 8687463, 9553139.
- 3-oxotetradecanoyl-CoA + CoA => acetyl-CoA + lauroyl-CoA in the peroxisome. HMR_3085 (EC 2.3.1.16), encoded by MYO5B and ACAA1. PMID 1121274, 1679347, 3194209, 6378901, 8241273.
- lauroyl-CoA + O2 => (2E)-dodecenoyl-CoA + H2O2 in the peroxisome. HMR_3086 (EC 1.3.3.6), encoded by ACOX3 or ACOX1. PMID 17603022, 6240978, 7876265.
- (2E)-dodecenoyl-CoA + H2O => (S)-3-hydroxydodecanoyl-CoA in the peroxisome. HMR_3087 (EC 4.2.1.17), encoded by ECI1 and ECI2 and EHHADH and HADHA. PMID 8012501, 8188243.
- (S)-3-hydroxydodecanoyl-CoA + NAD+ => 3-oxododecanoyl-CoA + H+ + NADH in the peroxisome. HMR_3088 (EC 1.1.1.35, 1.1.1.211), encoded by EHHADH and HSD17B4 and ACAA1. PMID 10231530, 10329704, 1550553, 1651711, 7150615, 8188243, 8687463, 9553139.
- 3-oxododecanoyl-CoA + CoA => acetyl-CoA + decanoyl-CoA in the peroxisome. HMR_3089 (EC 2.3.1.16), encoded by MYO5B and ACAA1. PMID 1121274, 1679347, 3194209, 6378901, 8241273.
- decanoyl-CoA + O2 => (2E)-decenoyl-CoA + H2O2 in the peroxisome. HMR_3090 (EC 1.3.3.6), encoded by ACOX3 or ACOX1. PMID 17603022, 6240978, 7876265.
- (2E)-decenoyl-CoA + H2O => (S)-hydroxydecanoyl-CoA in the peroxisome. HMR_3091 (EC 4.2.1.17), encoded by ECI1 and ECI2 and EHHADH and HADHA. PMID 8012501, 8188243.
- (S)-hydroxydecanoyl-CoA + NAD+ => 3-oxodecanoyl-CoA + H+ + NADH in the peroxisome. HMR_3092 (EC 1.1.1.35, 1.1.1.211), encoded by EHHADH and HSD17B4 and ACAA1. PMID 10231530, 10329704, 1550553, 1651711, 7150615, 8188243, 8687463, 9553139.
- 3-oxodecanoyl-CoA + CoA => acetyl-CoA + octanoyl-CoA in the peroxisome. HMR_3093 (EC 2.3.1.16), encoded by MYO5B and ACAA1. PMID 1121274, 1679347, 3194209, 6378901, 8241273.
- O2 + octanoyl-CoA => (2E)-octenoyl-CoA + H2O2 in the peroxisome. Acyl Coenzyme A Oxidase (EC 1.3.3.6), encoded by ACOX3 or ACOX1. PMID 13295225, 3597357.
- (2E)-octenoyl-CoA + H2O => (S)-hydroxyoctanoyl-CoA in the peroxisome. Enoyl Coenzyme A Hydratase (EC 4.2.1.17), encoded by ECI1 and ECI2 and EHHADH and HADHA. PMID 8012501, 8188243, 13295248.
- (S)-hydroxyoctanoyl-CoA + NAD+ => 3-oxooctanoyl-CoA + H+ + NADH in the peroxisome. 3-Hydroxyacyl Coenzyme A Dehydrogenase (EC 1.1.1.35, 1.1.1.211), encoded by EHHADH and HSD17B4 and ACAA1. PMID 10231530, 10329704, 1550553, 1651711, 7150615, 8188243, 8687463, 9553139.
- 3-oxooctanoyl-CoA + CoA => acetyl-CoA + hexanoyl-CoA in the peroxisome. Acetyl Coenzyme A C-Acyltransferase (EC 2.3.1.16), encoded by MYO5B and ACAA1. PMID 1121274, 1679347, 3194209, 6378901, 8241273, 1550553.
- hexanoyl-CoA + O2 => (2E)-hexenoyl-CoA + H2O2 in the peroxisome. Acyl Coenzyme A Oxidase (EC 1.3.3.6), encoded by ACOX3 or ACOX1. PMID 13295225, 3597357.
- (2E)-hexenoyl-CoA + H2O => (S)-hydroxyhexanoyl-CoA in the peroxisome. Enoyl Coenzyme A Hydratase (EC 4.2.1.17), encoded by ECI1 and ECI2 and EHHADH and HADHA. PMID 8012501, 8188243.
- (S)-hydroxyhexanoyl-CoA + NAD+ => 3-oxohexanoyl-CoA + H+ + NADH in the peroxisome. 3-Hydroxyacyl Coenzyme A Dehydrogenase (EC 1.1.1.35, 1.1.1.211), encoded by EHHADH and HSD17B4 and ACAA1. PMID 10231530, 10329704, 1550553, 1651711, 7150615, 8188243, 8687463, 9553139.
- 3-oxohexanoyl-CoA + CoA => acetyl-CoA + butyryl-CoA in the peroxisome. Acetyl Coenzyme A C-Acyltransferase (EC 2.3.1.16), encoded by MYO5B and ACAA1. PMID 10806397, 1121274, 1679347, 1735445, 1979337, 2048733, 3194209, 6378901, 8241273, 1550553.
- butyryl-CoA + O2 => crotonyl-CoA + H2O2 in the peroxisome. Acyl Coenzyme A Oxidase (EC 1.3.3.6), encoded by ACOX3 or ACOX1. PMID 13295225, 3597357.
- crotonyl-CoA + H2O => (S)-3-hydroxybutyryl-CoA in the peroxisome. HMR_3103 (EC 4.2.1.17), encoded by ECI1 and ECI2 and EHHADH and HADHA. PMID 1735445, 8012501, 8188243, 13295248.
- (S)-3-hydroxybutyryl-CoA + NAD+ => acetoacetyl-CoA + H+ + NADH in the peroxisome. HMR_3104 (EC 1.1.1.35, 1.1.1.211), encoded by EHHADH and HSD17B4 and ACAA1. PMID 10231530, 10329704, 1651711, 1735445, 6773478, 7150615, 8188243, 8687463, 9553139.

Subsystem: Beta oxidation of even-chain fatty acids (peroxisomal)